Coenzyme A biosynthesis in Roseibium aggregatum

Class: Cofactor biosynthesis. Proteins placed by automatic annotation (unreviewed entries).

Sub-pathway: CoA from (R)-pantothenate
Step 1 of 5: pantothenate kinase (EC 2.7.1.33). Genes: coaA (LAL4801_04956, A0A0M6YB69)
  (R)-pantothenate + ATP = (R)-4'-phosphopantothenate + ADP + H(+) [RHEA:16373]
Step 3 of 5: phosphopantothenoylcysteine decarboxylase (EC 4.1.1.36); phosphopantothenate--cysteine ligase (CTP) (EC 6.3.2.5). Genes: coaBC (LAL4801_05019, A0A0M6YCM6)
  N-[(R)-4-phosphopantothenoyl]-L-cysteine + H(+) = (R)-4'-phosphopantetheine + CO2 [RHEA:16793]
  (R)-4'-phosphopantothenate + L-cysteine + CTP = N-[(R)-4-phosphopantothenoyl]-L-cysteine + CMP + diphosphate + H(+) [RHEA:19397]
Step 4 of 5: pantetheine-phosphate adenylyltransferase (EC 2.7.7.3). Genes: coaD (LAL4801_00698, A0A0M6XY92)
  (R)-4'-phosphopantetheine + ATP + H(+) = 3'-dephospho-CoA + diphosphate [RHEA:19801]
Step 5 of 5: dephospho-CoA kinase (EC 2.7.1.24). Genes: coaE (LAL4801_04917, A0A0M6Y9V8)
  3'-dephospho-CoA + ATP = ADP + CoA + H(+) [RHEA:18245]
